Fatty acid beta-oxidation in Desulfofustis glycolicus DSM 9705

Class: Lipid metabolism. Proteins placed by automatic annotation (unreviewed entries).

Member: 3-hydroxyacyl-CoA dehydrogenase (EC 1.1.1.35). Genes: SAMN02745124_03790 (A0A1M5YAJ5)
  a (3S)-3-hydroxyacyl-CoA + NAD(+) = a 3-oxoacyl-CoA + NADH + H(+) [RHEA:22432]
